Organism: Chryseobacterium flavum. Proteins placed by automatic annotation (unreviewed entries).

Member: lipid IVA 3-deoxy-D-manno-octulosonic acid transferase (EC 2.4.99.12). Genes: DRF59_11780 (A0A3D9CLA2)
  lipid IVA (E. coli) + CMP-3-deoxy-beta-D-manno-octulosonate = alpha-Kdo-(2->6)-lipid IVA (E. coli) + CMP + H(+) [RHEA:28066]

Pathway: LPS core biosynthesis (bacterial outer membrane biogenesis) in Chryseobacterium flavum.
